# Vesicle trafficking > Golgi-ER retrograde trafficking > Coat protein I (COPI) coatomer machinery > coat protein complex > subunit beta2

Organism: Medicago truncatula
Source: MapMan bin assignment (PLAZA 5.0)

Genes assigned to this bin (2):
- Medtr4g011950
- Medtr2g102277

Identifier: 22.2.1.1.2
Parent bin: Vesicle trafficking > Golgi-ER retrograde trafficking > Coat protein I (COPI) coatomer machinery > coat protein complex
